Streptomycin biosynthesis - Pseudolactococcus raffinolactis
KEGG pathway lrn00521
Organism: Pseudolactococcus raffinolactis (Prokaryotes > Bacteria > Bacilli > Pseudolactococcus)
Genes are placed on KEGG's reference pathway by orthology. The organism may not use every step.
Class: Metabolism > Biosynthesis of other secondary metabolites

[dTDP-L-Rha biosynthesis, Glc-1P => dTDP-L-Rha (module M00793, complete in this genome)]
1. D-Glucose 1-phosphate => dTDP-glucose. dTTP + D-Glucose 1-phosphate <=> Diphosphate + dTDP-glucose (R02328, EC 2.7.7.24). Catalysed by glucose-1-phosphate thymidylyltransferase: rfbA (CMV25_06070).
2. dTDP-glucose => dTDP-4-oxo-6-deoxy-D-glucose. dTDP-glucose <=> dTDP-4-oxo-6-deoxy-D-glucose + H2O (R06513, EC 4.2.1.46). Catalysed by dTDP-glucose 4,6-dehydratase: rfbB (CMV25_06080).
3. dTDP-4-oxo-6-deoxy-D-glucose <=> dTDP-4-dehydro-beta-L-rhamnose (R06514, EC 5.1.3.13). Catalysed by dTDP-4-dehydrorhamnose 3,5-epimerase: CMV25_10380, CMV25_06075.
4. dTDP-4-dehydro-beta-L-rhamnose => dTDP-L-rhamnose. dTDP-L-rhamnose + NADP+ <=> dTDP-4-dehydro-beta-L-rhamnose + NADPH + H+ (R02777, EC 1.1.1.133). Catalysed by dTDP-4-dehydrorhamnose reductase: rfbD (CMV25_06085).

[Further reactions]
D-Glucose 1-phosphate <=> D-Glucose 6-phosphate (R08639, EC 5.4.2.2). Catalysed by phosphoglucomutase: CMV25_02205.
1D-myo-Inositol 3-phosphate => myo-Inositol. 1D-myo-Inositol 3-phosphate + H2O <=> myo-Inositol + Orthophosphate (R01187, EC 3.1.3.25). Catalysed by myo-inositol-1(or 4)-monophosphatase: CMV25_03810.
D-Glucose => D-Glucose 6-phosphate. ATP + D-Glucose <=> ADP + D-Glucose 6-phosphate (R00299, EC 2.7.1.2). Catalysed by glucokinase: CMV25_08850.

[Modules complete in this genome]
dTDP-L-Rha biosynthesis, Glc-1P => dTDP-L-Rha (M00793)
